Solute transport > channels > mechanosensitive ion channel (Piezo)
Amborella trichopoda, MapMan bin assignment (PLAZA 5.0)

Identifier: 24.3.17
Parent bin: Solute transport > channels

Genes assigned to this bin (1):
- ATR0626G265
